Sulfide oxidation to sulfate

Organism: Caenorhabditis elegans
Source: Reactome R-CEL-1614517; GO: obsolete sulfide oxidation, using sulfide:quinone oxidoreductase (GO:0070221)

Inferred computationally, by protein orthology, from the curated human pathway; names of forms and residue numbers follow that pathway's proteins.

PMID: 20162368

Part of: Degradation of cysteine and homocysteine

Steps in order:

(1) Persulfide sulfur is dioxygenated
Inputs: 2 H2O [mitochondrial matrix] + 2 sqrd-1 {L-cysteine persulfide at 201} [mitochondrial inner membrane] + 2 O2 [mitochondrial matrix]
Outputs: 2 sqrd-1 [mitochondrial inner membrane] + 2 sulfite [mitochondrial matrix] + 4 H+ [mitochondrial matrix]
Catalysed by: ETHE1:2Zn2+ [mitochondrial matrix], sulfur dioxygenase activity (EC 1.13.11.18)
Where:
  ETHE1:2Zn2+ = complex of 2 Zn2+, ethe-1
PMID: 19136963
Next: step 2

(2) Sulfite is oxidized to sulfate
Inputs: H2O + sulfite + O2
Outputs: H2O2 + SO4(2-)
Takes place in: mitochondrial matrix
Catalysed by: holo-SUOX, sulfite oxidase activity (EC 1.8.3.1)
Where:
  SO4(2-) = sulfate
  holo-SUOX = complex of 2 MoCo (dioxyo), 2 suox-1
  MoCo (dioxyo) = molybdopterin cofactor
PMID: 16475804, 17459792
Next: step 3

(3) (S)-malate(in) + sulfate(out) = (S)-malate(out) + sulfate(in)
Inputs: MAL [cytosol] + SO4(2-) [mitochondrial matrix]
Outputs: MAL [mitochondrial matrix] + SO4(2-) [cytosol]
Catalysed by: slc-25A10 [mitochondrial inner membrane], dicarboxylic acid transmembrane transporter activity
Where:
  MAL = (S)-malate(2-)
PMID: 10585886, 4441366
Follows, from another pathway: SLC25A10 mediates exchange of malate and phosphate (in Organic anion transport by SLC5/17/25 transporters); (S)-malate(in) + 2-oxoglutarate(out) => (S)-malate(out) + 2-oxoglutarate(in) (in Organic anion transport by SLC5/17/25 transporters)
Leads on, in another pathway, to: SLC25A10 mediates exchange of malate and phosphate (in Organic anion transport by SLC5/17/25 transporters); (S)-malate(in) + 2-oxoglutarate(out) => (S)-malate(out) + 2-oxoglutarate(in) (in Organic anion transport by SLC5/17/25 transporters)

Genes (4): ethe-1, slc-25A10, sqrd-1, suox-1